MapMan bin: Enzyme classification > EC_1 oxidoreductases > EC_1.16 oxidoreductase oxidizing metal ion
Species: Physcomitrium patens
Database: MapMan bin assignment (MapMan store resource 542)
Identifier: 50.1.15
Parent bin: Enzyme classification > EC_1 oxidoreductases

Genes assigned to this bin (1):
- pp3c5_6220v3.1
